Threonine and Lysine Metabolism in Thermobifida fusca YX
Subsystem of EMBL GEMs Thermobifida fusca YX, a genome-scale metabolic model of Thermobifida fusca YX. It holds 12 reactions and 13 genes.
The model file names no subsystems; reactions are grouped by the subsystem or pathway that their identifiers have in BiGG, VMH, KEGG or MetaCyc, so a group may be only a fragment of its pathway.

1. Aspartate kinase (ASPK), EC 2.7.2.4
   L-Aspartate + ATP <-> 4-Phospho-L-aspartate + ADP  (cytosol)
   Genes: TFU_RS00205 [WP_011290490_1]

2. Aspartate-semialdehyde dehydrogenase (ASAD), EC 1.2.1.11
   L-Aspartate 4-semialdehyde + NADP+ + Phosphate <-> 4-Phospho-L-aspartate + H+ + NADPH  (cytosol)
   Genes: TFU_RS00200 [WP_011290489_1]

3. Homoserine dehydrogenase (NADPH) (HSDy), EC 1.1.1.3
   L-Homoserine + NADP+ <-> L-Aspartate 4-semialdehyde + H+ + NADPH  (cytosol)
   Genes: TFU_RS12045 [WP_011292847_1]

4. Dihydrodipicolinate synthase (DHDPS)
   L-Aspartate 4-semialdehyde + Pyruvate -> 2,3-Dihydrodipicolinate + H+ + 2 H2O  (cytosol)
   Genes: dapA [WP_011291238_1]

5. Dihydrodipicolinate reductase (NADPH) (DHDPRy), EC 1.3.1.26
   2,3-Dihydrodipicolinate + H+ + NADPH -> NADP+ + 2,3,4,5-Tetrahydrodipicolinate  (cytosol)
   Genes: WP_081430393.1

6. Tetrahydrodipicolinate succinylase (THDPS), EC 2.3.1.117
   H2O + Succinyl-CoA + 2,3,4,5-Tetrahydrodipicolinate -> CoA + N-Succinyl-2-L-amino-6-oxoheptanedioate  (cytosol)
   Genes: TFU_RS02465 [WP_011290941_1]

7. Succinyldiaminopimelate transaminase (SDPTA), EC 2.6.1.17
   2-Oxoglutarate + N-Succinyl-LL-2,6-diaminoheptanedioate <-> L-Glutamate + N-Succinyl-2-L-amino-6-oxoheptanedioate  (cytosol)
   Genes: mpaD [WP_011290653_1] or TFU_RS02835 [WP_011291015_1]

8. Homoserine kinase (HSK), EC 2.7.1.39
   ATP + L-Homoserine -> ADP + H+ + O-Phospho-L-homoserine  (cytosol)
   Genes: thrB [WP_011292845_1]

9. Threonine synthase (THRS), EC 4.2.3.1
   H2O + O-Phospho-L-homoserine -> Phosphate + L-Threonine  (cytosol)
   Genes: thrC [WP_011292846_1] or thrC [WP_016188070_1]

10. Succinyl-diaminopimelate desuccinylase (SDPDS), EC 3.5.1.18
   H2O + N-Succinyl-LL-2,6-diaminoheptanedioate -> LL-2,6-Diaminoheptanedioate + Succinate  (cytosol)
   Genes: dapE [WP_011290942_1]

11. Diaminopimelate epimerase (DAPE), EC 5.1.1.7
   LL-2,6-Diaminoheptanedioate <-> Meso-2,6-Diaminoheptanedioate  (cytosol)
   Genes: dapF [WP_011291263_1]

12. Diaminopimelate decarboxylase (DAPDC), EC 4.1.1.20
   Meso-2,6-Diaminoheptanedioate + H+ -> CO2 + L-Lysine  (cytosol)
   Genes: lysA [WP_011292848_1]

Genes: TFU_RS00200, TFU_RS00205, lysA, dapF, WP_081430393.1, dapA, TFU_RS12045, thrB, dapE, mpaD, TFU_RS02835, TFU_RS02465, thrC